EMBL GEMs Rickettsia helvetica C9P9: Cell Envelope Biosynthesis
Organism: Rickettsia helvetica C9P9
110 reactions and 23 genes.
The model file names no subsystems; reactions are grouped by the subsystem or pathway that their identifiers have in BiGG, VMH, KEGG or MetaCyc, so a group may be only a fragment of its pathway.

1. 3-oxoacyl-[acyl-carrier-protein] reductase (n-C4:0) (3OAR40), EC 1.1.1.100
   Acetoacetyl-ACP + H+ + NADPH <=> (3R)-3-Hydroxyacyl-[acyl-carrier protein] + NADP+  (cytosol)
   Genes: WP_010421253.1

2. 3-hydroxyacyl-[acyl-carrier-protein] dehydratase (n-C4:0) (3HAD40), EC 4.2.1.58
   (3R)-3-Hydroxyacyl-[acyl-carrier protein] => But-2-enoyl-[acyl-carrier protein] + H2O  (cytosol)
   Genes: WP_010420780.1

3. Enoyl-[acyl-carrier-protein] reductase (NADH) (n-C4:0) (EAR40x), EC 2.3.1.-
   But-2-enoyl-[acyl-carrier protein] + H+ + NADH => Butyryl-ACP (n-C4:0ACP) + NAD+  (cytosol)
   Genes: WP_010423322.1

4. 3-oxoacyl-[acyl-carrier-protein] synthase (n-C6:0) (3OAS60), EC 2.3.1.86
   Butyryl-ACP (n-C4:0ACP) + H+ + Malonyl-[acyl-carrier protein] => 3-Oxohexanoyl-[acyl-carrier protein] + Acyl carrier protein + CO2  (cytosol)
   Genes: WP_010421192.1 or WP_010421218.1

5. 3-oxoacyl-[acyl-carrier-protein] reductase (n-C6:0) (3OAR60), EC 2.3.1.86
   3-Oxohexanoyl-[acyl-carrier protein] + H+ + NADPH <=> (R)-3-Hydroxyhexanoyl-[acyl-carrier protein] + NADP+  (cytosol)
   Genes: WP_010421253.1

6. 3-hydroxyacyl-[acyl-carrier-protein] dehydratase (n-C6:0) (3HAD60), EC 4.2.1.59
   (R)-3-Hydroxyhexanoyl-[acyl-carrier protein] => H2O + Trans-Hex-2-enoyl-[acyl-carrier protein]  (cytosol)
   Genes: WP_010420780.1

7. Enoyl-[acyl-carrier-protein] reductase (NADH) (n-C6:0) (EAR60x), EC 2.3.1.-
   H+ + NADH + Trans-Hex-2-enoyl-[acyl-carrier protein] => Hexanoyl-ACP (n-C6:0ACP) + NAD+  (cytosol)
   Genes: WP_010423322.1

8. 3-oxoacyl-[acyl-carrier-protein] synthase (n-C8:0) (3OAS80), EC 2.3.1.86
   H+ + Hexanoyl-ACP (n-C6:0ACP) + Malonyl-[acyl-carrier protein] => 3-Oxooctanoyl-[acyl-carrier protein] + Acyl carrier protein + CO2  (cytosol)
   Genes: WP_010421192.1 or WP_010421218.1

9. 3-oxoacyl-[acyl-carrier-protein] reductase (n-C8:0) (3OAR80), EC 2.3.1.86
   3-Oxooctanoyl-[acyl-carrier protein] + H+ + NADPH <=> (R)-3-Hydroxyoctanoyl-[acyl-carrier protein] + NADP+  (cytosol)
   Genes: WP_010421253.1

10. 3-hydroxyacyl-[acyl-carrier-protein] dehydratase (n-C8:0) (3HAD80), EC 4.2.1.59
   (R)-3-Hydroxyoctanoyl-[acyl-carrier protein] => H2O + Trans-Oct-2-enoyl-[acyl-carrier protein]  (cytosol)
   Genes: WP_010420780.1

11. Enoyl-[acyl-carrier-protein] reductase (NADH) (n-C8:0) (EAR80x), EC 2.3.1.-
   H+ + NADH + Trans-Oct-2-enoyl-[acyl-carrier protein] => NAD+ + Octanoyl-ACP (n-C8:0ACP)  (cytosol)
   Genes: WP_010423322.1

12. 3-oxoacyl-[acyl-carrier-protein] synthase (n-C10:0) (3OAS100), EC 2.3.1.86
   H+ + Malonyl-[acyl-carrier protein] + Octanoyl-ACP (n-C8:0ACP) => 3-Oxodecanoyl-[acyl-carrier protein] + Acyl carrier protein + CO2  (cytosol)
   Genes: WP_010421192.1 or WP_010421218.1

13. 3-oxoacyl-[acyl-carrier-protein] reductase (n-C10:0) (3OAR100), EC 2.3.1.86
   3-Oxodecanoyl-[acyl-carrier protein] + H+ + NADPH <=> (R)-3-Hydroxydecanoyl-[acyl-carrier protein] + NADP+  (cytosol)
   Genes: WP_010421253.1

14. 3-hydroxyacyl-[acyl-carrier-protein] dehydratase (n-C10:0) (3HAD100), EC 4.2.1.59
   (R)-3-Hydroxydecanoyl-[acyl-carrier protein] => H2O + Trans-Dec-2-enoyl-[acyl-carrier protein]  (cytosol)
   Genes: WP_010420780.1

15. Enoyl-[acyl-carrier-protein] reductase (NADH) (n-C10:0) (EAR100x), EC 2.3.1.-
   H+ + NADH + Trans-Dec-2-enoyl-[acyl-carrier protein] => Decanoyl-ACP (n-C10:0ACP) + NAD+  (cytosol)
   Genes: WP_010423322.1

16. 3-oxoacyl-[acyl-carrier-protein] synthase (n-C12:0) (3OAS120), EC 2.3.1.86
   Decanoyl-ACP (n-C10:0ACP) + H+ + Malonyl-[acyl-carrier protein] => 3-Oxododecanoyl-[acyl-carrier protein] + Acyl carrier protein + CO2  (cytosol)
   Genes: WP_010421192.1 or WP_010421218.1

17. 3-oxoacyl-[acyl-carrier-protein] reductase (n-C12:0) (3OAR120), EC 2.3.1.86
   3-Oxododecanoyl-[acyl-carrier protein] + H+ + NADPH <=> (R)-3-Hydroxydodecanoyl-[acyl-carrier protein] + NADP+  (cytosol)
   Genes: WP_010421253.1

18. 3-hydroxyacyl-[acyl-carrier-protein] dehydratase (n-C12:0) (3HAD120), EC 4.2.1.59
   (R)-3-Hydroxydodecanoyl-[acyl-carrier protein] => H2O + Trans-Dodec-2-enoyl-[acyl-carrier protein]  (cytosol)
   Genes: WP_010420780.1

19. Enoyl-[acyl-carrier-protein] reductase (NADH) (n-C12:0) (EAR120x), EC 2.3.1.-
   H+ + NADH + Trans-Dodec-2-enoyl-[acyl-carrier protein] => Dodecanoyl-ACP (n-C12:0ACP) + NAD+  (cytosol)
   Genes: WP_010423322.1

20. 3-oxoacyl-[acyl-carrier-protein] synthase (n-C14:0) (3OAS140), EC 2.3.1.86
   Dodecanoyl-ACP (n-C12:0ACP) + H+ + Malonyl-[acyl-carrier protein] => 3-Oxotetradecanoyl-[acyl-carrier protein] + Acyl carrier protein + CO2  (cytosol)
   Genes: WP_010421192.1 or WP_010421218.1

21. 3-oxoacyl-[acyl-carrier-protein] reductase (n-C14:0) (3OAR140), EC 2.3.1.86
   3-Oxotetradecanoyl-[acyl-carrier protein] + H+ + NADPH <=> (R)-3-Hydroxytetradecanoyl-[acyl-carrier protein] + NADP+  (cytosol)
   Genes: WP_010421253.1

22. 3-hydroxyacyl-[acyl-carrier-protein] dehydratase (n-C14:0) (3HAD140), EC 4.2.1.59
   (R)-3-Hydroxytetradecanoyl-[acyl-carrier protein] => H2O + Trans-Tetradec-2-enoyl-[acyl-carrier protein]  (cytosol)
   Genes: WP_010420780.1

23. Enoyl-[acyl-carrier-protein] reductase (NADH) (n-C14:0) (EAR140x), EC 2.3.1.-
   H+ + NADH + Trans-Tetradec-2-enoyl-[acyl-carrier protein] => Myristoyl-ACP (n-C14:0ACP) + NAD+  (cytosol)
   Genes: WP_010423322.1

24. 3-oxoacyl-[acyl-carrier-protein] synthase (n-C16:0) (3OAS160), EC 2.3.1.86
   H+ + Malonyl-[acyl-carrier protein] + Myristoyl-ACP (n-C14:0ACP) => 3-Oxohexadecanoyl-[acyl-carrier protein] + Acyl carrier protein + CO2  (cytosol)
   Genes: WP_010421192.1 or WP_010421218.1

25. 3-oxoacyl-[acyl-carrier-protein] reductase (n-C16:0) (3OAR160), EC 2.3.1.86
   3-Oxohexadecanoyl-[acyl-carrier protein] + H+ + NADPH <=> R-3-hydroxypalmitoyl-[acyl-carrier protein] + NADP+  (cytosol)
   Genes: WP_010421253.1

26. 3-hydroxyacyl-[acyl-carrier-protein] dehydratase (n-C16:0) (3HAD160), EC 4.2.1.59
   R-3-hydroxypalmitoyl-[acyl-carrier protein] => H2O + Trans-Hexadec-2-enoyl-[acyl-carrier protein]  (cytosol)
   Genes: WP_010420780.1

27. Enoyl-[acyl-carrier-protein] reductase (NADH) (n-C16:0) (EAR160x), EC 1.3.1.9
   H+ + NADH + Trans-Hexadec-2-enoyl-[acyl-carrier protein] => NAD+ + Palmitoyl-ACP (n-C16:0ACP)  (cytosol)
   Genes: WP_010423322.1

28. 3-oxoacyl-[acyl-carrier-protein] synthase (n-C18:0) (3OAS180), EC 2.3.1.41
   H+ + Malonyl-[acyl-carrier protein] + Palmitoyl-ACP (n-C16:0ACP) => 3-Oxooctadecanoyl-[acyl-carrier protein] + Acyl carrier protein + CO2  (cytosol)
   Genes: WP_010421192.1 or WP_010421218.1

29. 3-oxoacyl-[acyl-carrier-protein] reductase (n-C18:0) (3OAR180), EC 1.1.1.100
   3-Oxooctadecanoyl-[acyl-carrier protein] + H+ + NADPH <=> (R)-3-Hydroxyoctadecanoyl-[acyl-carrier protein] + NADP+  (cytosol)
   Genes: WP_010421253.1

30. 3-hydroxyacyl-[acyl-carrier-protein] dehydratase (n-C18:0) (3HAD180), EC 4.2.1.61
   (R)-3-Hydroxyoctadecanoyl-[acyl-carrier protein] => H2O + Trans-octadec-2-enoyl-[acyl-carrier protein]  (cytosol)
   Genes: WP_010420780.1

31. Enoyl-[acyl-carrier-protein] reductase (NADH) (n-C18:0) (EAR180x), EC 1.3.1.9
   H+ + NADH + Trans-octadec-2-enoyl-[acyl-carrier protein] => NAD+ + Octadecanoyl-ACP (n-C18:0ACP)  (cytosol)
   Genes: WP_010423322.1

32. Enoyl-[acyl-carrier-protein] reductase (NADPH) (n-C18:0) (EAR180y), EC 1.3.1.10
   H+ + NADPH + Trans-octadec-2-enoyl-[acyl-carrier protein] => NADP+ + Octadecanoyl-ACP (n-C18:0ACP)  (cytosol)
   Genes: WP_010423322.1

33. Acyl-[acyl-carrier-protein] synthetase (n-C14:0) (AACPS1), EC 6.2.1.20
   Acyl carrier protein + ATP + Tetradecanoate (n-C14:0) => AMP + Myristoyl-ACP (n-C14:0ACP) + Diphosphate  (cytosol)
   Genes: WP_010421865.1 or (WP_004997429.1 and WP_010421865.1)

34. Acyl-[acyl-carrier-protein] synthetase  (n-C14:1) (AACPS2), EC 6.2.1.20
   Acyl carrier protein + ATP + Tetradecenoate (n-C14:1) => AMP + Diphosphate + Cis-tetradec-7-enoyl-[acyl-carrier protein] (n-C14:1)  (cytosol)
   Genes: WP_010421865.1 or (WP_004997429.1 and WP_010421865.1)

35. 3-oxoacyl-[acyl-carrier-protein] synthase (n-C16:1) (3OAS161), EC 2.3.1.41
   H+ + Malonyl-[acyl-carrier protein] + Cis-tetradec-7-enoyl-[acyl-carrier protein] (n-C14:1) => 3-oxo-cis-palm-9-eoyl-[acyl-carrier protein] + Acyl carrier protein + CO2  (cytosol)
   Genes: WP_010421192.1 or WP_010421218.1

36. 3-oxoacyl-[acyl-carrier-protein] reductase (n-C16:1) (3OAR161), EC 1.1.1.100
   3-oxo-cis-palm-9-eoyl-[acyl-carrier protein] + H+ + NADPH => (R)-3-hydroxy-cis-palm-9-eoyl-[acyl-carrier protein] + NADP+  (cytosol)
   Genes: WP_010421253.1

37. 3-hydroxyacyl-[acyl-carrier-protein] dehydratase (n-C16:1) (3HAD161), EC 4.2.1.61
   (R)-3-hydroxy-cis-palm-9-eoyl-[acyl-carrier protein] => H2O + Trans-3-cis-9-palmitoleoyl-[acyl-carrier protein]  (cytosol)
   Genes: WP_010420780.1

38. Enoyl-[acyl-carrier-protein] reductase (NADH) (n-C16:1) (EAR161x), EC 1.3.1.9
   H+ + NADH + Trans-3-cis-9-palmitoleoyl-[acyl-carrier protein] => Cis-hexadec-9-enoyl-[acyl-carrier protein] (n-C16:1) + NAD+  (cytosol)
   Genes: WP_010423322.1

39. 3-oxoacyl-[acyl-carrier-protein] synthase (n-C18:1) (3OAS181), EC 2.3.1.179
   H+ + Cis-hexadec-9-enoyl-[acyl-carrier protein] (n-C16:1) + Malonyl-[acyl-carrier protein] => 3-oxo-cis-vacc-11-enoyl-[acyl-carrier protein] + Acyl carrier protein + CO2  (cytosol)
   Genes: WP_010421192.1 or WP_010421218.1

40. 3-oxoacyl-[acyl-carrier-protein] reductase (n-C18:1) (3OAR181), EC 1.1.1.100
   3-oxo-cis-vacc-11-enoyl-[acyl-carrier protein] + H+ + NADPH => (R)-3-hydroxy-cis-vacc-11-enoyl-[acyl-carrier protein] + NADP+  (cytosol)
   Genes: WP_010421253.1

41. 3-hydroxyacyl-[acyl-carrier-protein] dehydratase (n-C18:1) (3HAD181), EC 4.2.1.61
   (R)-3-hydroxy-cis-vacc-11-enoyl-[acyl-carrier protein] => H2O + Trans-3-cis-11-vacceoyl-[acyl-carrier protein]  (cytosol)
   Genes: WP_010420780.1

42. Enoyl-[acyl-carrier-protein] reductase (NADH) (n-C18:1) (EAR181x), EC 1.3.1.9
   H+ + NADH + Trans-3-cis-11-vacceoyl-[acyl-carrier protein] => NAD+ + Cis-octadec-11-enoyl-[acyl-carrier protein] (n-C18:1)  (cytosol)
   Genes: WP_010423322.1

43. Enoyl-[acyl-carrier-protein] reductase (NADPH) (n-C18:1) (EAR181y), EC 1.3.1.10
   H+ + NADPH + Trans-3-cis-11-vacceoyl-[acyl-carrier protein] => NADP+ + Cis-octadec-11-enoyl-[acyl-carrier protein] (n-C18:1)  (cytosol)
   Genes: WP_010423322.1

44. Acyl-[acyl-carrier-protein] synthetase  (n-C16:0) (AACPS3), EC 6.2.1.20
   Acyl carrier protein + ATP + Hexadecanoate (n-C16:0) => AMP + Palmitoyl-ACP (n-C16:0ACP) + Diphosphate  (cytosol)
   Genes: WP_010421865.1 or (WP_004997429.1 and WP_010421865.1)

45. Acyl-[acyl-carrier-protein] synthetase  (n-C16:1) (AACPS4)
   Acyl carrier protein + ATP + Hexadecenoate (n-C16:1) => AMP + Cis-hexadec-9-enoyl-[acyl-carrier protein] (n-C16:1) + Diphosphate  (cytosol)
   Genes: WP_010421865.1 or (WP_004997429.1 and WP_010421865.1)

46. Acyl-[acyl-carrier-protein] synthetase  (n-C18:1) (AACPS5)
   Acyl carrier protein + ATP + Octadecenoate (n-C18:1) => AMP + Cis-octadec-11-enoyl-[acyl-carrier protein] (n-C18:1) + Diphosphate  (cytosol)
   Genes: WP_010421865.1 or (WP_004997429.1 and WP_010421865.1)

47. Acyl-[acyl-carrier-protein] synthetase  (n-C18:0) (AACPS6), EC 6.2.1.20
   Acyl carrier protein + ATP + Octadecanoate (n-C18:0) => AMP + Octadecanoyl-ACP (n-C18:0ACP) + Diphosphate  (cytosol)
   Genes: WP_004997429.1 and WP_010421865.1

48. Acyl-[acyl-carrier-protein] synthetase  (n-C12:0) (AACPS7), EC 6.2.1.
   Acyl carrier protein + ATP + Dodecanoate (n-C12:0) => AMP + Dodecanoyl-ACP (n-C12:0ACP) + Diphosphate  (cytosol)
   Genes: WP_004997429.1 and WP_010421865.1

49. Acyl-[acyl-carrier-protein] synthetase  (n-C10:0) (AACPS8), EC 6.2.1.20
   Acyl carrier protein + ATP + Decanoate (n-C10:0) => AMP + Decanoyl-ACP (n-C10:0ACP) + Diphosphate  (cytosol)
   Genes: WP_004997429.1 and WP_010421865.1

50. Fatty-acyl-ACP hydrolase (FA100ACPHi), EC 3.1.2.21
   Decanoyl-ACP (n-C10:0ACP) + H2O => Acyl carrier protein + Decanoate (n-C10:0) + H+  (cytosol)

51. Acyl-[acyl-carrier-protein] synthetase  (n-C8:0) (AACPS9), EC 6.2.1.
   Acyl carrier protein + ATP + Octanoate (n-C8:0) => AMP + Octanoyl-ACP (n-C8:0ACP) + Diphosphate  (cytosol)
   Genes: WP_004997429.1 and WP_010421865.1

52. Enoyl-[acyl-carrier-protein] reductase (NADPH) (n-C16:1) (EAR161y), EC 1.3.1.10
   H+ + NADPH + Trans-3-cis-9-palmitoleoyl-[acyl-carrier protein] => Cis-hexadec-9-enoyl-[acyl-carrier protein] (n-C16:1) + NADP+  (cytosol)
   Genes: WP_010423322.1

53. Enoyl-[acyl-carrier-protein] reductase (NADPH) (n-C16:0) (EAR160y), EC 1.3.1.10
   H+ + NADPH + Trans-Hexadec-2-enoyl-[acyl-carrier protein] => NADP+ + Palmitoyl-ACP (n-C16:0ACP)  (cytosol)
   Genes: WP_010423322.1

54. Enoyl-[acyl-carrier-protein] reductase (NADPH) (n-C14:0) (EAR140y), EC 2.3.1.86
   H+ + NADPH + Trans-Tetradec-2-enoyl-[acyl-carrier protein] => Myristoyl-ACP (n-C14:0ACP) + NADP+  (cytosol)
   Genes: WP_010423322.1

55. Enoyl-[acyl-carrier-protein] reductase (NADPH) (n-C12:0) (EAR120y), EC 2.3.1.86
   H+ + NADPH + Trans-Dodec-2-enoyl-[acyl-carrier protein] => Dodecanoyl-ACP (n-C12:0ACP) + NADP+  (cytosol)
   Genes: WP_010423322.1

56. Enoyl-[acyl-carrier-protein] reductase (NADPH) (n-C10:0) (EAR100y), EC 2.3.1.86
   H+ + NADPH + Trans-Dec-2-enoyl-[acyl-carrier protein] => Decanoyl-ACP (n-C10:0ACP) + NADP+  (cytosol)
   Genes: WP_010423322.1

57. Trans-2-decenoyl-ACP isomerase (T2DECAI)
   Trans-Dec-2-enoyl-[acyl-carrier protein] <=> Cis-dec-3-enoyl-[acyl-carrier protein] (n-C10:1)  (cytosol)
   Genes: WP_010420780.1

58. 3-oxoacyl-[acyl-carrier-protein] synthase (n-C12:1) (3OAS121), EC 2.3.1.41
   Cis-dec-3-enoyl-[acyl-carrier protein] (n-C10:1) + H+ + Malonyl-[acyl-carrier protein] => 3-oxo-cis-dodec-5-enoyl-[acyl-carrier protein] + Acyl carrier protein + CO2  (cytosol)
   Genes: WP_010421192.1 or WP_010421218.1

59. 3-oxoacyl-[acyl-carrier-protein] reductase (n-C12:1) (3OAR121), EC 1.1.1.100
   3-oxo-cis-dodec-5-enoyl-[acyl-carrier protein] + H+ + NADPH => (R)-3-hydroxy-cis-dodec-5-enoyl-[acyl-carrier protein] + NADP+  (cytosol)
   Genes: WP_010421253.1

60. 3-hydroxyacyl-[acyl-carrier-protein] dehydratase (n-C12:1) (3HAD121), EC 4.2.1.61
   (R)-3-hydroxy-cis-dodec-5-enoyl-[acyl-carrier protein] => H2O + Trans-3-cis-5-dodecenoyl-[acyl-carrier protein]  (cytosol)
   Genes: WP_010420780.1

61. Enoyl-[acyl-carrier-protein] reductase (NADH) (n-C12:1) (EAR121x), EC 1.3.1.9
   H+ + NADH + Trans-3-cis-5-dodecenoyl-[acyl-carrier protein] => Cis-dodec-5-enoyl-[acyl-carrier protein] (n-C12:1) + NAD+  (cytosol)
   Genes: WP_010423322.1

62. 3-oxoacyl-[acyl-carrier-protein] synthase (n-C14:1) (3OAS141), EC 2.3.1.41
   Cis-dodec-5-enoyl-[acyl-carrier protein] (n-C12:1) + H+ + Malonyl-[acyl-carrier protein] => 3-oxo-cis-myristol-7-eoyl-[acyl-carrier protein] + Acyl carrier protein + CO2  (cytosol)
   Genes: WP_010421192.1 or WP_010421218.1

63. 3-oxoacyl-[acyl-carrier-protein] reductase (n-C14:1) (3OAR141), EC 1.1.1.100
   3-oxo-cis-myristol-7-eoyl-[acyl-carrier protein] + H+ + NADPH => (R)-3-hydroxy-cis-myristol-7-eoyl-[acyl-carrier protein] + NADP+  (cytosol)
   Genes: WP_010421253.1

64. 3-hydroxyacyl-[acyl-carrier-protein] dehydratase (n-C14:1) (3HAD141), EC 4.2.1.61
   (R)-3-hydroxy-cis-myristol-7-eoyl-[acyl-carrier protein] => H2O + Trans-3-cis-7-myristoleoyl-[acyl-carrier protein]  (cytosol)
   Genes: WP_010420780.1

65. Enoyl-[acyl-carrier-protein] reductase (NADH) (n-C14:1) (EAR141x), EC 1.3.1.9
   H+ + NADH + Trans-3-cis-7-myristoleoyl-[acyl-carrier protein] => NAD+ + Cis-tetradec-7-enoyl-[acyl-carrier protein] (n-C14:1)  (cytosol)
   Genes: WP_010423322.1

66. Enoyl-[acyl-carrier-protein] reductase (NADPH) (n-C14:1) (EAR141y), EC 1.3.1.10
   H+ + NADPH + Trans-3-cis-7-myristoleoyl-[acyl-carrier protein] => NADP+ + Cis-tetradec-7-enoyl-[acyl-carrier protein] (n-C14:1)  (cytosol)
   Genes: WP_010423322.1

67. Enoyl-[acyl-carrier-protein] reductase (NADPH) (n-C12:1) (EAR121y), EC 1.3.1.10
   H+ + NADPH + Trans-3-cis-5-dodecenoyl-[acyl-carrier protein] => Cis-dodec-5-enoyl-[acyl-carrier protein] (n-C12:1) + NADP+  (cytosol)
   Genes: WP_010423322.1

68. Enoyl-[acyl-carrier-protein] reductase (NADPH) (n-C8:0) (EAR80y), EC 2.3.1.86
   H+ + NADPH + Trans-Oct-2-enoyl-[acyl-carrier protein] => NADP+ + Octanoyl-ACP (n-C8:0ACP)  (cytosol)
   Genes: WP_010423322.1

69. Enoyl-[acyl-carrier-protein] reductase (NADPH) (n-C6:0) (EAR60y), EC 2.3.1.86
   H+ + NADPH + Trans-Hex-2-enoyl-[acyl-carrier protein] => Hexanoyl-ACP (n-C6:0ACP) + NADP+  (cytosol)
   Genes: WP_010423322.1

70. Enoyl-[acyl-carrier-protein] reductase (NADPH) (n-C4:0) (EAR40y), EC 2.3.1.86
   But-2-enoyl-[acyl-carrier protein] + H+ + NADPH => Butyryl-ACP (n-C4:0ACP) + NADP+  (cytosol)
   Genes: WP_010423322.1

71. D-alanine-D-alanine ligase (reversible) (ALAALAr), EC 6.3.2.4
   2 D-Alanine + ATP <=> ADP + D-Alanyl-D-alanine + H+ + Phosphate  (cytosol)
   Genes: WP_010423552.1

72. UDP-N-acetylmuramoyl-L-alanyl-D-glutamyl-meso-2,6-diaminopimeloyl-D-alanyl-D-alanine synthetase (UGMDDS), EC 6.3.2.10
   D-Alanyl-D-alanine + ATP + UDP-N-acetylmuramoyl-L-alanyl-D-gamma-glutamyl-meso-2,6-diaminopimelate => ADP + H+ + Phosphate + UDP-N-acetylmuramoyl-L-alanyl-D-glutamyl-meso-2,6-diaminopimeloyl-D-alanyl-D-alanine  (cytosol)
   Genes: WP_083831846.1

73. Phospho-N-acetylmuramoyl-pentapeptide-transferase (meso-2,6-diaminopimelate) (PAPPT3), EC 2.7.8.13
   Undecaprenyl phosphate + UDP-N-acetylmuramoyl-L-alanyl-D-glutamyl-meso-2,6-diaminopimeloyl-D-alanyl-D-alanine => Undecaprenyl-diphospho-N-acetylmuramoyl-L-alanyl-D-glutamyl-meso-2,6-diaminopimeloyl-D-alanyl-D-alanine + UMP  (cytosol)
   Genes: WP_010421967.1

74. UDP-N-acetylglucosamine-N-acetylmuramyl-(pentapeptide)pyrophosphoryl-undecaprenol N-acetylglucosamine transferase (UAGPT3), EC 2.4.1.227
   UDP-N-acetyl-D-glucosamine + Undecaprenyl-diphospho-N-acetylmuramoyl-L-alanyl-D-glutamyl-meso-2,6-diaminopimeloyl-D-alanyl-D-alanine => H+ + Undecaprenyl-diphospho-N-acetylmuramoyl-(N-acetylglucosamine)-L-ala-D-glu-meso-2,6-diaminopimeloyl-D-ala-D-ala + UDP  (cytosol)

75. PBP substrate translocator (UAAGMDt)
   Undecaprenyl-diphospho-N-acetylmuramoyl-(N-acetylglucosamine)-L-ala-D-glu-meso-2,6-diaminopimeloyl-D-ala-D-ala [cytosol] <=> Undecaprenyl-diphospho-N-acetylmuramoyl-(N-acetylglucosamine)-L-ala-D-glu-meso-2,6-diaminopimeloyl-D-ala-D-ala [extracellular space]

76. Fatty-acid-CoA thioesterase (octadecenoate) (FACOAE181)
   H2O + Octadecenoyl-CoA (n-C18:1CoA) => CoA + H+ + Octadecenoate (n-C18:1)  (cytosol)

77. Fatty-acid-CoA thioesterase (octanoate) (FACOAE80)
   H2O + Octanoyl-CoA (n-C8:0CoA) => CoA + H+ + Octanoate (n-C8:0)  (cytosol)

78. Fatty-acid-CoA ligase (tetradecenoate transport via vectoral Co-A coupling) (FACOAL141t2pp)
   ATP [cytosol] + CoA [cytosol] + H+ [periplasm] + Tetradecenoate (n-C14:1) [periplasm] => AMP [cytosol] + H+ [cytosol] + Diphosphate [cytosol] + Tetradecenoyl-CoA (n-C14:1CoA) [cytosol]

79. Fatty-acid-CoA thioesterase (tetradecenoate) (FACOAE141)
   H2O + Tetradecenoyl-CoA (n-C14:1CoA) => CoA + H+ + Tetradecenoate (n-C14:1)  (cytosol)

80. Fatty-acid-CoA ligase (hexadecenoate transport via vectoral Co-A coupling) (FACOAL161t2pp)
   ATP [cytosol] + CoA [cytosol] + H+ [periplasm] + Hexadecenoate (n-C16:1) [periplasm] => AMP [cytosol] + H+ [cytosol] + Hexadecenoyl-CoA (n-C16:1CoA) [cytosol] + Diphosphate [cytosol]

81. Fatty-acid-CoA thioesterase (hexadecenoate) (FACOAE161)
   H2O + Hexadecenoyl-CoA (n-C16:1CoA) => CoA + H+ + Hexadecenoate (n-C16:1)  (cytosol)

82. Fatty-acid-CoA ligase (hexanoate transport via vectoral Co-A coupling) (FACOAL60t2pp)
   ATP [cytosol] + CoA [cytosol] + H+ [periplasm] + Hexanoate (n-C6:0) [periplasm] => AMP [cytosol] + H+ [cytosol] + Hexanoyl-CoA (n-C6:0CoA) [cytosol] + Diphosphate [cytosol]

83. Glucosamine-1-phosphate N-acetyltransferase (G1PACT), EC 2.3.1.157
   Acetyl-CoA + D-Glucosamine 1-phosphate => N-Acetyl-D-glucosamine 1-phosphate + CoA + H+  (cytosol)
   Genes: WP_010422403.1

84. UDP-N-acetylglucosamine diphosphorylase (UAGDP), EC 2.7.7.23
   N-Acetyl-D-glucosamine 1-phosphate + H+ + UTP => Diphosphate + UDP-N-acetyl-D-glucosamine  (cytosol)
   Genes: WP_010422403.1

85. UDP-N-acetylglucosamine 1-carboxyvinyltransferase (UAGCVT), EC 2.5.1.7
   Phosphoenolpyruvate + UDP-N-acetyl-D-glucosamine => Phosphate + UDP-N-acetyl-3-O-(1-carboxyvinyl)-D-glucosamine  (cytosol)
   Genes: WP_010422038.1

86. UDP-N-acetylenolpyruvoylglucosamine reductase (UAPGR), EC 1.3.1.98
   H+ + NADPH + UDP-N-acetyl-3-O-(1-carboxyvinyl)-D-glucosamine => NADP+ + UDP-N-acetylmuramate  (cytosol)
   Genes: WP_010423554.1

87. UDP-N-acetylmuramoyl-L-alanine synthetase (UAMAS), EC 6.3.2.8
   L-Alanine + ATP + UDP-N-acetylmuramate => ADP + H+ + Phosphate + UDP-N-acetylmuramoyl-L-alanine  (cytosol)
   Genes: WP_029374830.1

88. UDP-N-acetylmuramoyl-L-alanyl-D-glutamate synthetase (UAMAGS), EC 6.3.2.9
   ATP + D-Glutamate + UDP-N-acetylmuramoyl-L-alanine => ADP + H+ + Phosphate + UDP-N-acetylmuramoyl-L-alanyl-D-glutamate  (cytosol)
   Genes: WP_010423205.1

89. UDP-N-acetylmuramoyl-L-alanyl-D-glutamyl-meso-2,6-diaminopimelate synthetase (UAAGDS), EC 6.3.2.13
   Meso-2,6-Diaminoheptanedioate + ATP + UDP-N-acetylmuramoyl-L-alanyl-D-glutamate => ADP + H+ + Phosphate + UDP-N-acetylmuramoyl-L-alanyl-D-gamma-glutamyl-meso-2,6-diaminopimelate  (cytosol)
   Genes: WP_010421960.1

90. Alpha-D-glucose cytidylyltransferase (G1PCTYT), EC 2.7.7.33
   CTP + D-Glucose 1-phosphate + H+ <=> Diphosphate + CDP-glucose  (cytosol)

91. CDP glucose 4 6 dehydratase (CDPGLC46DH), EC 4.2.1.45
   CDP-glucose => H2O + CDP-4-dehydro-6-deoxy-D-glucose  (cytosol)

92. CDP 4 dehydro 6 deoxyglucose reductase (CDP4D6DGLCRx)
   H+ + NADH + CDP-4-dehydro-6-deoxy-D-glucose => H2O + NAD+ + CDP-4-dehydro-3-6-dideoxy-D-glucose  (cytosol)

93. CDP abequose synthase (CDPABEQS)
   H+ + NADH + CDP-4-dehydro-3-6-dideoxy-D-glucose => NAD+ + CDP-abequose  (cytosol)

94. Glucose-1-phosphate thymidylyltransferase (G1PTT), EC 2.7.7.24
   DTTP + D-Glucose 1-phosphate + H+ => DTDPglucose + Diphosphate  (cytosol)
   Genes: WP_010420789.1

95. DTDPglucose 4,6-dehydratase (TDPGDH), EC 4.2.1.46
   DTDPglucose => DTDP-4-dehydro-6-deoxy-D-glucose + H2O  (cytosol)
   Genes: WP_010420791.1 or WP_010423388.1

96. DTDP-4-dehydrorhamnose 3,5-epimerase (TDPDRE), EC 5.1.3.13
   DTDP-4-dehydro-6-deoxy-D-glucose => DTDP-4-dehydro-6-deoxy-L-mannose  (cytosol)

97. DTDP-4-dehydrorhamnose reductase (TDPDRR), EC 1.1.1.133
   DTDP-4-dehydro-6-deoxy-L-mannose + H+ + NADPH => DTDP-L-rhamnose + NADP+  (cytosol)
   Genes: WP_010423389.1

98. UTP-glucose-1-phosphate uridylyltransferase (irreversible) (GALUi), EC 2.7.7.9
   D-Glucose 1-phosphate + H+ + UTP => Diphosphate + UDPglucose  (cytosol)

99. UDPglucose 6-dehydrogenase (UDPGD), EC 1.1.1.22
   H2O + 2 NAD+ + UDPglucose => 3 H+ + 2 NADH + UDP-D-glucuronate  (cytosol)
   Genes: WP_010421163.1

100. Mannose-1-phosphate guanylyltransferase (GDP) (MAN1PT2), EC 2.7.7.22
   GDP + H+ + D-Mannose 1-phosphate => GDP-D-mannose + Phosphate  (cytosol)
   Genes: WP_083831775.1

101. Murein D,D-carboxypeptidase (murein5px4p) (periplasm) (MDDCP1ex), EC 3.4.16.4
   H2O + Two disacharide linked murein units, pentapeptide crosslinked tetrapeptide (A2pm->D-ala) (middle of chain) => D-Alanine + Two disacharide linked murein units, tetrapeptide corsslinked tetrapeptide (A2pm->D-ala) (middle of chain)  (extracellular space)
   Genes: WP_010423256.1

102. Murein D,D-carboxypeptidase (murein5px4px4p) (periplasm) (MDDCP2ex), EC 3.4.16.4
   H2O + Three disacharide linked murein units (pentapeptide crosslinked tetrapeptide (A2pm->D-ala) tetrapeptide corsslinked tetrapeptide (A2pm->D-ala)) (middle of chain) => D-Alanine + Three disacharide linked murein units (tetrapeptide crosslinked tetrapeptide (A2pm->D-ala) & tetrapeptide corsslinked tetrapeptide (A2pm->D-ala)) (middle of chain)  (extracellular space)
   Genes: WP_010423256.1

103. Murein D,D-carboxypeptidase (murein5p5p) (periplasm) (MDDCP3ex), EC 3.4.16.4
   H2O + Two linked disacharide pentapeptide murein units (uncrosslinked, middle of chain) => D-Alanine + Two linked disacharide pentapeptide and tetrapeptide murein units (uncrosslinked, middle of chain)  (extracellular space)
   Genes: WP_010423256.1

104. Murein D,D-carboxypeptidase (murein5p4p) (periplasm) (MDDCP4ex), EC 3.4.16.4
   H2O + Two linked disacharide pentapeptide and tetrapeptide murein units (uncrosslinked, middle of chain) => D-Alanine + Two linked disacharide tetrapeptide murein units (uncrosslinked, middle of chain)  (extracellular space)
   Genes: WP_010423256.1

105. Murein D,D-carboxypeptidase (murein5p3p) (periplasm) (MDDCP5ex), EC 3.4.16.4
   H2O + Two linked disacharide pentapeptide and tripeptide murein units (uncrosslinked, middle of chain) => D-Alanine + Two linked disacharide tetrapeptide and tripeptide murein units (uncrosslinked, middle of chain)  (extracellular space)
   Genes: WP_010423256.1

106. O-antigen Acetyl-Transferase (OACT)
   Acetyl-CoA + Undecaprenyl diphosphate galactose-rhamnose-mannose-abequose => CoA + Undecaprenyl diphosphate galactose-rhamnose-mannose-abequose-acetyl  (cytosol)

107. Phosphoglucosamine mutase (PGAMT), EC 5.4.2.10
   D-Glucosamine 1-phosphate <=> D-Glucosamine 6-phosphate  (cytosol)

108. Phospholipase A (phosphatidylglycerol) (PLIPA1)
   H2O + 0.02 Phosphatidylglycerol (Ecoli) => H+ + 0.36 Hexadecanoate (n-C16:0) + 0.07 Hexadecenoate (n-C16:1) + 0.5 Octadecenoate (n-C18:1) + 0.02 Tetradecanoate (n-C14:0) + 0.05 Tetradecenoate (n-C14:1) + 0.02 Acyl-glycerophosphoglycerol (E.coli)  (cytosol)

109. Lysophospholipase L (acyl-glycerophosphoglycerol) (LPLIPA1)
   H2O + 0.02 Acyl-glycerophosphoglycerol (E.coli) => Glycerophosphoglycerol + H+ + 0.36 Hexadecanoate (n-C16:0) + 0.07 Hexadecenoate (n-C16:1) + 0.5 Octadecenoate (n-C18:1) + 0.02 Tetradecanoate (n-C14:0) + 0.05 Tetradecenoate (n-C14:1)  (cytosol)

110. Undecaprenyl-diphosphatase (UDCPDP)
   H2O + Undecaprenyl diphosphate => H+ + Phosphate + Undecaprenyl phosphate  (cytosol)